One subsystem of EMBL GEMs Marivita geojedonensis DPG 138, a genome-scale metabolic model of Marivita geojedonensis DPG 138: 12 reactions and 12 genes.
The model file names no subsystems; reactions are grouped by the subsystem or pathway that their identifiers have in BiGG, VMH, KEGG or MetaCyc, so a group may be only a fragment of its pathway.

- Sedoheptulose 1,7-bisphosphate ⇌ Dihydroxyacetone phosphate + D-Erythrose 4-phosphate in the cytosol. Sedoheptulose 1,7-bisphosphate D-glyceraldehyde-3-phosphate-lyase (EC 4.1.2.13), encoded by WP_085636428.1 or WP_085637722.1.
- Glyceraldehyde 3-phosphate + Sedoheptulose 7-phosphate ⇌ D-Erythrose 4-phosphate + D-Fructose 6-phosphate in the cytosol. Transaldolase (EC 2.2.1.2), encoded by WP_085635369.1.
- D-Erythrose 4-phosphate + D-Xylulose 5-phosphate ⇌ D-Fructose 6-phosphate + Glyceraldehyde 3-phosphate in the cytosol. Transketolase (EC 2.2.1.1), encoded by WP_085638828.1.
- Alpha-D-Ribose 5-phosphate + D-Xylulose 5-phosphate ⇌ Glyceraldehyde 3-phosphate + Sedoheptulose 7-phosphate in the cytosol. Transketolase (EC 2.2.1.1), encoded by WP_085638828.1.
- D-Glucose 6-phosphate + NADP+ ⇌ 6-phospho-D-glucono-1,5-lactone + H+ + NADPH in the cytosol. Glucose 6-phosphate dehydrogenase (EC 1.1.1.49), encoded by WP_085637347.1.
- 6-phospho-D-glucono-1,5-lactone + H2O → 6-Phospho-D-gluconate + H+ in the cytosol. 6-phosphogluconolactonase (EC 3.1.1.31), encoded by WP_085637350.1.
- 6-Phospho-D-gluconate → 2-Dehydro-3-deoxy-D-gluconate 6-phosphate + H2O in the cytosol. 6-phosphogluconate dehydratase (EC 4.2.1.12), encoded by WP_085637224.1.
- 2-Dehydro-3-deoxy-D-gluconate 6-phosphate → Glyceraldehyde 3-phosphate + Pyruvate in the cytosol. 2-dehydro-3-deoxy-phosphogluconate aldolase (EC 4.1.2.55), encoded by WP_085637221.1.
- D-Glucose 6-phosphate ⇌ Beta D glucose 6 phosphate in the cytosol. Glucose 6 phosphate isomerase (EC 5.3.1.9), encoded by WP_085637353.1.
- NADP+ + Beta D glucose 6 phosphate → 6-phospho-D-glucono-1,5-lactone + H+ + NADPH in the cytosol. Beta-D-Glucose-6-phosphate NADP+ 1-oxoreductase (EC 1.1.1.49), encoded by WP_085637347.1.
- Alpha-D-Ribose 5-phosphate ⇌ D-Ribulose 5-phosphate in the cytosol. Ribose-5-phosphate isomerase (EC 5.3.1.6), encoded by WP_085635371.1 or WP_085636345.1.
- D-Ribulose 5-phosphate ⇌ D-Xylulose 5-phosphate in the cytosol. Ribulose 5-phosphate 3-epimerase (EC 5.1.3.1), encoded by WP_085634669.1.

Subsystem: Pentose phosphate pathway